L-cysteine biosynthesis in Quadrisphaera setariae

Class: Amino-acid biosynthesis. Proteins placed by automatic annotation (unreviewed entries).

Sub-pathway: L-cysteine from L-homocysteine and L-serine
Step 1 of 2: cystathionine beta-synthase (EC 4.2.1.22). Genes: FMM08_10125 (A0A5C8ZI51)
  L-homocysteine + L-serine = L,L-cystathionine + H2O [RHEA:10112]

Sub-pathway: L-cysteine from L-serine
Step 1 of 2: serine O-acetyltransferase (EC 2.3.1.30). Genes: cysE (FMM08_16185, A0A5C8ZE19)
  L-serine + acetyl-CoA = O-acetyl-L-serine + CoA [RHEA:24560]
